Aminoacyl-tRNA synthetases in Erwinia amylovora ATCC 49946

Genome GCF_000027205.1 (Gammaproteobacteria); 21 of 26 orthologous groups present.

- AlaS, Alanyl-tRNA synthetase (COG0013; EC 6.1.1.7): EAM_RS12920 (WP_004155915.1, 876 aa)
- AsnS, Aspartyl/asparaginyl-tRNA synthetase (COG0017; EC 6.1.1.22): EAM_RS06610 (WP_004156951.1, 466 aa)
- ArgS, Arginyl-tRNA synthetase (COG0018; EC 6.1.1.19): EAM_RS09730 (WP_004158020.1, 576 aa)
- AspS, Aspartyl-tRNA synthetase (COG0173; EC 6.1.1.12): EAM_RS09685 (WP_004157970.1, 595 aa)
- CysS, Cysteinyl-tRNA synthetase (COG0215; EC 6.1.1.16): EAM_RS05195 (WP_013035922.1, 462 aa)
- GatA, Asp-tRNAAsn/Glu-tRNAGln amidotransferase A subunit or related amidase (COG0154; EC 6.3.5.7): EAM_RS04260 (WP_004156063.1, 467 aa)
- GlyS, Glycyl-tRNA synthetase beta subunit (COG0751; EC 6.1.1.14): EAM_RS16770 (WP_004161091.1, 689 aa)
- GlyQ, Glycyl-tRNA synthetase alpha subunit (COG0752; EC 6.1.1.14): EAM_RS16765 (WP_013036313.1, 303 aa)
- HisS, Histidyl-tRNA synthetase (COG0124; EC 6.1.1.21): EAM_RS02070 (WP_004160217.1, 421 aa), EAM_RS02080 (WP_004160213.1, 439 aa), EAM_RS12055 (WP_013036162.1, 425 aa)
- IleS, Isoleucyl-tRNA synthetase (COG0060; EC 6.1.1.5): EAM_RS03215 (WP_004159766.1, 938 aa)
- LeuS, Leucyl-tRNA synthetase (COG0495; EC 6.1.1.4): EAM_RS05480 (WP_004156628.1, 860 aa)
- LysU, Lysyl-tRNA synthetase (class II) (COG1190; EC 6.1.1.6): EAM_RS13615 (WP_004155615.1, 506 aa)
- MetG, Methionyl-tRNA synthetase (COG0143; EC 6.1.1.10): EAM_RS10655 (WP_255211771.1, 693 aa)
- PheS, Phenylalanyl-tRNA synthetase alpha subunit (COG0016; EC 6.1.1.20): EAM_RS07910 (WP_004157376.1, 327 aa)
- PheT, Phenylalanyl-tRNA synthetase beta subunit (COG0072; EC 6.1.1.20): EAM_RS07915 (WP_004157377.1, 795 aa)
- ProS, Prolyl-tRNA synthetase (COG0442; EC 6.1.1.15): EAM_RS04115 (WP_004159413.1, 572 aa)
- SerS, Seryl-tRNA synthetase (COG0172; EC 6.1.1.11): EAM_RS06485 (WP_004156903.1, 430 aa)
- TrpS, Tryptophanyl-tRNA synthetase (COG0180; EC 6.1.1.2): EAM_RS15885 (WP_004160686.1, 334 aa)
- TyrS, Tyrosyl-tRNA synthetase (COG0162; EC 6.1.1.1): EAM_RS08165 (WP_004157449.1, 425 aa)
- ThrS, Threonyl-tRNA synthetase (COG0441; EC 6.1.1.3): EAM_RS07890 (WP_004157371.1, 642 aa)
- ValS, Valyl-tRNA synthetase (COG0525; EC 6.1.1.9): EAM_RS14925 (WP_004155159.1, 951 aa)
Not found in this genome: GatB (COG0064), GatC (COG0721), GRS1 (COG0423), LysS (COG1384), SepRS (COG2024)
